Organism: Lupinus albus
Source: MapMan bin assignment (PLAZA 5.0)

Genes assigned to this bin (7):
Lalb_Chr19g0135721 Lalb_Chr14g0366191 Lalb_Chr24g0393101 Lalb_Chr22g0357041 Lalb_Chr03g0028841 Lalb_Chr10g0107011 Lalb_Chr20g0113841

MapMan bin: Protein biosynthesis > translation initiation > Pre-Initiation Complex (PIC) module > eIF1 PIC assembly factor activity > assembly factor (eIF1)
Identifier: 17.4.1.1.1
Parent bin: Protein biosynthesis > translation initiation > Pre-Initiation Complex (PIC) module > eIF1 PIC assembly factor activity
